Organism: Sphingobium wenxiniae LL03. Proteins placed by automatic annotation (unreviewed entries).

Sub-pathway: 7,8-diaminononanoate from 8-amino-7-oxononanoate (SAM route)
Step 1 of 1: adenosylmethionine--8-amino-7-oxononanoate transaminase (EC 2.6.1.62). Genes: bioA (L485_07845, T0HSZ2)
  (8S)-8-amino-7-oxononanoate + S-adenosyl-L-methionine = S-adenosyl-4-methylsulfanyl-2-oxobutanoate + (7R,8S)-7,8-diammoniononanoate [RHEA:16861]

Sub-pathway: biotin from 7,8-diaminononanoate
Step 1 of 2: dethiobiotin synthase (EC 6.3.3.3). Genes: bioD (L485_07815, T0HSY6)
  (7R,8S)-7,8-diammoniononanoate + CO2 + ATP = (4R,5S)-dethiobiotin + ADP + phosphate + 3 H(+) [RHEA:15805]
  (7R,8S)-8-amino-7-(carboxyamino)nonanoate + ATP = (4R,5S)-dethiobiotin + ADP + phosphate + H(+) [RHEA:63684]
Step 2 of 2: biotin synthase (EC 2.8.1.6). Genes: bioB (L485_19875, T0HF27)
  (4R,5S)-dethiobiotin + (sulfur carrier)-SH + 2 reduced [2Fe-2S]-[ferredoxin] + 2 S-adenosyl-L-methionine = (sulfur carrier)-H + biotin + 2 5'-deoxyadenosine + 2 L-methionine + 2 oxidized [2Fe-2S]-[ferredoxin] [RHEA:22060]

Pathway: biotin biosynthesis (cofactor biosynthesis) in Sphingobium wenxiniae LL03.
